Lysine biosynthesis in Pistricoccus aurantiacus CBA4606

Genome GCF_007954585.1 (Gammaproteobacteria); 9 of 12 orthologous groups present.

- MetL1, Aspartate kinase (COG0527; EC 2.7.2.4): FGL86_RS01900 (WP_147183014.1, 416 aa)
- Asd, Aspartate-semialdehyde dehydrogenase (COG0136; EC 1.2.1.11): FGL86_RS15595 (WP_147185615.1, 370 aa)
- DapA, 4-hydroxy-tetrahydrodipicolinate synthase (COG0329; EC 4.3.3.7): FGL86_RS07980 (WP_147184072.1, 296 aa)
- DapB, 4-hydroxy-tetrahydrodipicolinate reductase (COG0289; EC 1.17.1.8): FGL86_RS05310 (WP_147183615.1, 272 aa)
- DapD, Tetrahydrodipicolinate N-succinyltransferase (COG2171; EC 2.3.1.117): FGL86_RS06615 (WP_147183839.1, 341 aa)
- DapF, Diaminopimelate epimerase (COG0253; EC 5.1.1.7): FGL86_RS05085 (WP_147183585.1, 282 aa)
- LysA, Diaminopimelate decarboxylase (COG0019; EC 4.1.1.20): FGL86_RS05090 (WP_147183586.1, 431 aa)
- ARO8, 2-aminoadipate aminotransferase (COG1167; EC 2.6.1.39): FGL86_RS00025 (WP_147182680.1, 489 aa)
- LysX, LysW-2-aminoadipate ligase (COG0189; EC 6.3.2.43): FGL86_RS04455 (WP_147183466.1, 318 aa), FGL86_RS16155 (WP_147185722.1, 495 aa), FGL86_RS16275 (WP_147185743.1, 302 aa)
Not found in this genome: AbgB (COG1473), Lys2b (COG3320), Saccharopine reductase (COG1748)
